Flavonoid, isoflavonoid, and polyphenol metabolism in Campylobacter concisus UNSWCD
Subsystem of AGORA2 Campylobacter concisus UNSWCD, a genome-scale metabolic model of Campylobacter concisus UNSWCD, version 2.01. It holds 11 reactions and 6 genes.

- Caffeoyl-CoA + Pelargonidin 3,5-di-beta-D-glucoside <-> CoA + H+ + Pelargonidin 3-glucoside 5-caffeoylglucoside in the cytosol. hydroxycinnamoyl-CoA:anthocyanidin 3,5-diglucoside 5-O-glucoside-6-O-hydroxycinnamoyltransferase, encoded by UNSWCD_RS08980.
- Caffeoyl-CoA + Delphinidin 3,5-diglucoside <-> CoA + Delphinidin 3-glucoside 5-caffoyl-glucoside + H+ in the cytosol. hydroxycinnamoyl-CoA:anthocyanidin 3,5-diglucoside 5-O-glucoside-6-O-hydroxycinnamoyltransferase, encoded by UNSWCD_RS08980.
- 4-coumaroyl-CoA(4-) + Pelargonidin 3,5-di-beta-D-glucoside <-> Pelargonidin 3-O-beta-D-glucoside 5-O-(6-coumaroyl-beta-D-glucoside) + CoA in the cytosol. hydroxycinnamoyl-CoA:anthocyanidin 3,5-diglucoside 5-O-glucoside-6-O-hydroxycinnamoyltransferase, encoded by UNSWCD_RS08980.
- 4-coumaroyl-CoA(4-) + Delphinidin 3,5-diglucoside <-> Delphinidin 3-O-beta-D-glucoside 5-O-(6-coumaroyl-beta-D-glucoside) + CoA in the cytosol. hydroxycinnamoyl-CoA:anthocyanidin 3,5-diglucoside 5-O-glucoside-6-O-hydroxycinnamoyltransferase, encoded by UNSWCD_RS08980.
- Caffeoyl-CoA + Cyanin <-> Cyanidin 3-glucoside 5-caffeoylglucoside + CoA + H+ in the cytosol. hydroxycinnamoyl-CoA:anthocyanidin 3,5-diglucoside 5-O-glucoside-6-O-hydroxycinnamoyltransferase, encoded by UNSWCD_RS08980.
- 4-coumaroyl-CoA(4-) + Cyanin <-> Cyanidin 3-O-beta-D-glucoside 5-O-(6-coumaroyl-beta-D-glucoside) + CoA in the cytosol. hydroxycinnamoyl-CoA:anthocyanidin 3,5-diglucoside 5-O-glucoside-6-O-hydroxycinnamoyltransferase, encoded by UNSWCD_RS08980.
- anthranilate + Malonyl-CoA <-> CoA + N-Malonylanthranilate in the cytosol. Malonyl-CoA:anthranilate N-malonyltransferase, encoded by UNSWCD_RS02255.
- 16-Methoxy-2,3-dihydro-3-hydroxytabersonine + S-Adenosyl-L-methionine <-> S-Adenosyl-L-homocysteine + Deacetoxyvindoline + H+ in the cytosol. S-adenosyl-L-methionine:16-methoxy-2,3-dihydro-3-hydroxytabersonine N-methyltransferase, encoded by WP_004317602.1 or UNSWCD_RS01415.
- NAD+ + (R)-Mandelate <-> Benzoylformate + H+ + NADH in the cytosol. (R)-mandelate:NAD+ 2-oxidoreductase, encoded by WP_002939724.1 or UNSWCD_RS02375.
- H2O + NAD+ + (R)-(+)-Citronellal <-> Citronellate + 2 H+ + NADH in the cytosol. (R)-(+)-Citronellal:NAD+ Oxidoreductase, encoded by UNSWCD_RS02375 or WP_002939724.1.
- H2O + NAD+ + (S)-3,7-Dimethyloct-6-enal <-> Citronellate + 2 H+ + NADH in the cytosol. (S)-(-)-Citronellal:NAD+ Oxidoreductase, encoded by UNSWCD_RS02375 or WP_002939724.1.